Organism: Marchantia polymorpha
Source: MapMan bin assignment (MapMan store resource 538)

Genes assigned to this bin (2):
- mapoly0009s0168
- mapoly0030s0067

MapMan bin: Lipid metabolism > fatty acid metabolism > plastidial fatty acid synthase (ptFAS) system > acyl carrier protein (ptACP)
Identifier: 5.1.4.1
Parent bin: Lipid metabolism > fatty acid metabolism > plastidial fatty acid synthase (ptFAS) system
